Phenylalanine, tyrosine and tryptophan biosynthesis - Pseudomonas yamanorum
KEGG pathway pym00400
Organism: Pseudomonas yamanorum (Prokaryotes > Bacteria > other Gammaproteobacteria > Pseudomonas)
Derived from the reference map by orthology, which does not show that the pathway is active here.
Class: Metabolism > Amino acid metabolism

[Shikimate pathway, phosphoenolpyruvate + erythrose-4P => chorismate (module M00022, complete in this genome)]
(1) Phosphoenolpyruvate + D-Erythrose 4-phosphate => 2-Dehydro-3-deoxy-D-arabino-heptonate 7-phosphate. Phosphoenolpyruvate + D-Erythrose 4-phosphate + H2O <=> 2-Dehydro-3-deoxy-D-arabino-heptonate 7-phosphate + Orthophosphate (R01826, EC 2.5.1.54). Catalysed by 3-deoxy-7-phosphoheptulonate synthase: AK972_2101, AK972_2555, AK972_4102, AK972_4120.
(2) 2-Dehydro-3-deoxy-D-arabino-heptonate 7-phosphate => 3-Dehydroquinate. 2-Dehydro-3-deoxy-D-arabino-heptonate 7-phosphate <=> 3-Dehydroquinate + Orthophosphate (R03083, EC 4.2.3.4). Catalysed by 3-dehydroquinate synthase: AK972_5504.
(3) 3-Dehydroquinate <=> 3-Dehydroshikimate. 3-Dehydroquinate <=> 3-Dehydroshikimate + H2O (R03084, EC 4.2.1.10). Catalysed by 3-dehydroquinate dehydratase II: AK972_0563, AK972_5291.
(4) 3-Dehydroshikimate <=> Shikimate. Shikimate + NADP+ <=> 3-Dehydroshikimate + NADPH + H+ (R02413, EC 1.1.1.25). Catalysed by shikimate dehydrogenase: AK972_3546, AK972_5907.
(5) Shikimate => Shikimate 3-phosphate. ATP + Shikimate <=> ADP + Shikimate 3-phosphate (R02412, EC 2.7.1.71). Catalysed by shikimate kinase: AK972_5505.
(6) Shikimate 3-phosphate <=> 5-O-(1-Carboxyvinyl)-3-phosphoshikimate. Phosphoenolpyruvate + Shikimate 3-phosphate <=> Orthophosphate + 5-O-(1-Carboxyvinyl)-3-phosphoshikimate (R03460, EC 2.5.1.19). Catalysed by 3-phosphoshikimate 1-carboxyvinyltransferase: AK972_2631; cyclohexadieny/prephenate dehydrogenase / 3-phosphoshikimate 1-carboxyvinyltransferase: AK972_4167.
(7) 5-O-(1-Carboxyvinyl)-3-phosphoshikimate => Chorismate. 5-O-(1-Carboxyvinyl)-3-phosphoshikimate <=> Chorismate + Orthophosphate (R01714, EC 4.2.3.5). Catalysed by chorismate synthase: AK972_4027.

[Tryptophan biosynthesis, chorismate => tryptophan (module M00023, complete in this genome)]
(1) Chorismate => Anthranilate. Chorismate + Ammonia <=> Anthranilate + Pyruvate + H2O (R00985, EC 4.1.3.27). Catalysed by anthranilate synthase component I: AK972_0372, AK972_4596; anthranilate synthase component II: AK972_0374, AK972_4595. Alternatively: Chorismate + L-Glutamine <=> Anthranilate + Pyruvate + L-Glutamate (R00986, EC 4.1.3.27). Catalysed by anthranilate synthase component I: AK972_0372, AK972_4596; anthranilate synthase component II: AK972_0374, AK972_4595.
(2) Anthranilate <=> N-(5-Phospho-D-ribosyl)anthranilate. N-(5-Phospho-D-ribosyl)anthranilate + Diphosphate <=> Anthranilate + 5-Phospho-alpha-D-ribose 1-diphosphate (R01073, EC 2.4.2.18). Catalysed by anthranilate phosphoribosyltransferase: AK972_0375.
(3) N-(5-Phospho-D-ribosyl)anthranilate <=> 1-(2-Carboxyphenylamino)-1-deoxy-D-ribulose 5-phosphate (R03509, EC 5.3.1.24). Catalysed by phosphoribosylanthranilate isomerase: AK972_3866.
(4) 1-(2-Carboxyphenylamino)-1-deoxy-D-ribulose 5-phosphate <=> Indoleglycerol phosphate. 1-(2-Carboxyphenylamino)-1-deoxy-D-ribulose 5-phosphate <=> Indoleglycerol phosphate + CO2 + H2O (R03508, EC 4.1.1.48). Catalysed by indole-3-glycerol phosphate synthase: AK972_0376.
(5) Indoleglycerol phosphate <=> L-Tryptophan. L-Serine + Indoleglycerol phosphate <=> L-Tryptophan + D-Glyceraldehyde 3-phosphate + H2O (R02722, EC 4.2.1.20). Catalysed by tryptophan synthase alpha chain: AK972_5896; tryptophan synthase beta chain: AK972_5895.

[Phenylalanine biosynthesis, chorismate => phenylpyruvate => phenylalanine (module M00024, complete in this genome)]
(1) Chorismate <=> Prephenate (R01715, EC 5.4.99.5). Catalysed by chorismate mutase: AK972_5574; chorismate mutase / prephenate dehydratase: AK972_4169.
(2) Prephenate => Phenylpyruvate. Prephenate <=> Phenylpyruvate + H2O + CO2 (R01373, EC 4.2.1.51, 4.2.1.91). Catalysed by cyclohexadienyl dehydratase: AK972_4461; chorismate mutase / prephenate dehydratase: AK972_4169.
(3) Phenylpyruvate <=> L-Phenylalanine. L-Phenylalanine + 2-Oxoglutarate <=> Phenylpyruvate + L-Glutamate (R00694, EC 2.6.1.1, 2.6.1.57, 2.6.1.9). Catalysed by aspartate aminotransferase: AK972_3217, AK972_3728, AK972_3973; aspartate aminotransferase: AK972_1457; histidinol-phosphate aminotransferase: AK972_0744, AK972_4168; aromatic-amino-acid transaminase: AK972_3891.

[Tyrosine biosynthesis, chorismate => arogenate => tyrosine (module M00040, complete in this genome)]
(1) Chorismate <=> Prephenate. Reaction R01715 (AK972_5574, AK972_4169), as in step 1 of module M00024.
(2) Prephenate => L-Arogenate. Oxaloacetate + L-Arogenate <=> L-Aspartate + Prephenate (R01731, EC 2.6.1.57). Catalysed by aromatic-amino-acid transaminase: AK972_3891.
(3) L-Arogenate => L-Tyrosine. L-Arogenate + NAD+ <=> L-Tyrosine + CO2 + NADH + H+ (R00732, EC 1.3.1.43). Catalysed by cyclohexadieny/prephenate dehydrogenase / 3-phosphoshikimate 1-carboxyvinyltransferase: AK972_4167.

[Tyrosine biosynthesis, chorismate => HPP => tyrosine (module M00025, partly present)]
(1) Chorismate <=> Prephenate. Reaction R01715 (AK972_5574, AK972_4169), as in step 1 of module M00024.
(2) Prephenate <=> 3-(4-Hydroxyphenyl)pyruvate. Prephenate + NAD+ <=> 3-(4-Hydroxyphenyl)pyruvate + CO2 + NADH + H+ (R01728, EC 1.3.1.12). Catalysed by cyclohexadieny/prephenate dehydrogenase / 3-phosphoshikimate 1-carboxyvinyltransferase: AK972_4167.
(3) 3-(4-Hydroxyphenyl)pyruvate <=> L-Tyrosine. L-Tyrosine + 2-Oxoglutarate <=> 3-(4-Hydroxyphenyl)pyruvate + L-Glutamate (R00734, EC 2.6.1.1, 2.6.1.57, 2.6.1.9). Catalysed by aspartate aminotransferase: AK972_3217, AK972_3728, AK972_3973; aspartate aminotransferase: AK972_1457; histidinol-phosphate aminotransferase: AK972_0744, AK972_4168; aromatic-amino-acid transaminase: AK972_3891.

[Further reactions]
  L-Arogenate => L-Phenylalanine. L-Arogenate <=> L-Phenylalanine + H2O + CO2 (R00691, EC 4.2.1.51, 4.2.1.91). Catalysed by cyclohexadienyl dehydratase: AK972_4461; chorismate mutase / prephenate dehydratase: AK972_4169.
  3-Dehydroshikimate => 3,4-Dihydroxybenzoate. 3-Dehydroshikimate <=> 3,4-Dihydroxybenzoate + H2O (R01627, EC 4.2.1.118). Catalysed by 3-dehydroshikimate dehydratase: AK972_0560.
  Shikimate <=> 3-Dehydroshikimate. Shikimate + PQQ <=> 3-Dehydroshikimate + PQQH2 (R02415, EC 1.1.5.8). Catalysed by quinate dehydrogenase (quinone): AK972_0335, AK972_1429.
  Shikimate <=> 3-Dehydroshikimate. Shikimate + NAD+ <=> 3-Dehydroshikimate + NADH + H+ (R06847, EC 1.1.1.24). Catalysed by quinate/shikimate dehydrogenase (NAD+): AK972_0562.
  Indoleglycerol phosphate <=> Indole. Indoleglycerol phosphate <=> Indole + D-Glyceraldehyde 3-phosphate (R02340, EC 4.2.1.20). Catalysed by tryptophan synthase alpha chain: AK972_5896; tryptophan synthase beta chain: AK972_5895.
  Indole => L-Tryptophan. L-Serine + Indole <=> L-Tryptophan + H2O (R00674, EC 4.2.1.20). Catalysed by tryptophan synthase alpha chain: AK972_5896; tryptophan synthase beta chain: AK972_5895.
  L-Phenylalanine => L-Tyrosine. Tetrahydrobiopterin + L-Phenylalanine + Oxygen <=> Dihydrobiopterin + L-Tyrosine + H2O (R01795, EC 1.14.16.1). Catalysed by phenylalanine-4-hydroxylase: AK972_1459.
  Quinate <=> 3-Dehydroquinate. Quinate + NAD+ <=> 3-Dehydroquinate + NADH + H+ (R01872, EC 1.1.1.24). Catalysed by quinate/shikimate dehydrogenase (NAD+): AK972_0562.
  Quinate <=> 3-Dehydroquinate. Quinate + PQQ <=> PQQH2 + 3-Dehydroquinate (R01873, EC 1.1.5.8). Catalysed by quinate dehydrogenase (quinone): AK972_0335, AK972_1429.

[Compounds on the reference map, across all species]
Phosphoenolpyruvate; L-Tryptophan; L-Phenylalanine; L-Tyrosine; Anthranilate; 5-Phospho-alpha-D-ribose 1-diphosphate; Phenylpyruvate; 3,4-Dihydroxybenzoate; Chorismate; Prephenate; D-Erythrose 4-phosphate; Quinate; D-Fructose 1,6-bisphosphate; L-Aspartate 4-semialdehyde; Indole; Shikimate; 3-Hydroxybenzoate; L-Arogenate; 3-Dehydroquinate; D-Fructose 1-phosphate; 3-(4-Hydroxyphenyl)pyruvate; 5-O-(1-Carboxyvinyl)-3-phosphoshikimate; 1-(2-Carboxyphenylamino)-1-deoxy-D-ribulose 5-phosphate; 3-Dehydroshikimate; Shikimate 3-phosphate; Indoleglycerol phosphate; N-(5-Phospho-D-ribosyl)anthranilate; 2-Dehydro-3-deoxy-D-arabino-heptonate 7-phosphate; 6-Deoxy-5-ketofructose 1-phosphate; 2-Amino-3,7-dideoxy-D-threo-hept-6-ulosonic acid; L-Homophenylalanine; 2-Oxo-4-phenylbutyric acid; 2-Benzylmalic acid; 3-Benzylmalic acid; (4R,5R)-4,5-Dihydroxycyclohexa-1(6),2-diene-1-carboxylate

[Modules complete in this genome]
  Shikimate pathway, phosphoenolpyruvate + erythrose-4P => chorismate (M00022)
  Tryptophan biosynthesis, chorismate => tryptophan (M00023)
  Phenylalanine biosynthesis, chorismate => phenylpyruvate => phenylalanine (M00024)
  Tyrosine biosynthesis, chorismate => arogenate => tyrosine (M00040)

[Related pathways]
  Glycolysis / Gluconeogenesis; Pentose phosphate pathway; Ubiquinone and other terpenoid-quinone biosynthesis; Tyrosine metabolism; Phenylalanine metabolism; Benzoate degradation; Tryptophan metabolism; Carbon fixation by Calvin cycle; Folate biosynthesis
